A KEGG organism pathway
Organism: Endozoicomonas sp. SCSIO W0465 (Prokaryotes > Bacteria > other Gammaproteobacteria > Endozoicomonas)
Derived from the reference map by orthology, which does not show that the pathway is active here.

Reactions:
* L-Asparagine => L-Aspartate. L-Asparagine + H2O <=> L-Aspartate + Ammonia (R00485, EC 3.5.1.1). Catalysed by L-asparaginase: ansA (MJO57_13355).
* 3-Cyano-L-alanine => gamma-Glutamyl-beta-cyanoalanine. 3-Cyano-L-alanine + L-Glutamate <=> gamma-Glutamyl-beta-cyanoalanine + H2O (R03970, EC 2.3.2.2). Catalysed by gamma-glutamyltranspeptidase / glutathione hydrolase: ggt (MJO57_25280).
* 3-Aminopropiononitrile => gamma-Glutamyl-beta-aminopropiononitrile. 3-Aminopropiononitrile + L-Glutamate <=> gamma-Glutamyl-beta-aminopropiononitrile + H2O (R03971, EC 2.3.2.2). Catalysed by gamma-glutamyltranspeptidase / glutathione hydrolase: ggt.
* Glycine <=> L-Serine. 5,10-Methylenetetrahydrofolate + Glycine + H2O <=> Tetrahydrofolate + L-Serine (R00945, EC 2.1.2.1). Catalysed by glycine hydroxymethyltransferase: MJO57_09710.

This pathway is Cyanoamino acid metabolism - Endozoicomonas sp. SCSIO W0465.
KEGG pathway enw00460
Class: Metabolism > Metabolism of other amino acids
